One subsystem of EMBL GEMs Tetrasphaera japonica T1 X7, a genome-scale metabolic model of Tetrasphaera japonica T1 X7: 4 reactions and 6 genes.
The model file names no subsystems; reactions are grouped by the subsystem or pathway that their identifiers have in BiGG, VMH, KEGG or MetaCyc, so a group may be only a fragment of its pathway.

1. BMNMSHS
   Mycothiol (reduced) + Bimane → 2 H+ + Bimane conjugated mycothiol (mtb)  (cytosol)

2. Cys-1D-myo-inositol 2-deoxy-D-glucopyranoside synthase
   ATP + L-Cysteine + 1D-myo-inositol 2-deoxy-D-glucopyranoside → AMP + 2 H+ + Diphosphate + Cys-1D-myo-inositol 2-deoxy-D-glucopyranoside  (cytosol)
   Genes: WP_048553148.1

3. Peroxidase (multiple substrates), EC 1.11.1.7
   Hydrogen peroxide + Methanol → Formaldehyde + 2 H2O  (cytosol)
   Genes: WP_048550409.1

4. Aldehyde dehydrogenase  formaldehyde  NAD, EC 1.2.1.46
   Formaldehyde + H2O + NAD+ → Formate + 2 H+ + NADH  (cytosol)
   Genes: WP_048549527.1 or WP_048551384.1 or WP_048556216.1 or WP_048556651.1

Genes: WP_048549527.1, WP_048551384.1, WP_048556216.1, WP_048556651.1, WP_048553148.1, WP_048550409.1

Subsystem: Redox Metabolism